A KEGG organism pathway
Organism: Lycorma delicatula (spotted lanternfly) (Eukaryotes > Animals > Insects > other Insecta)
Genes are placed on KEGG's reference pathway by orthology. The organism may not use every step.
Only part of this genome's gene assignments is listed here.

Reaction sequence 1
Step 1: Palmitoyl-CoA => 3-Dehydrosphinganine. Palmitoyl-CoA + L-Serine <=> 3-Dehydrosphinganine + CoA + CO2 (R01281, EC 2.3.1.50). Catalysed by serine palmitoyltransferase: Spt-I (142323425), lace (142327090).
Step 2: 3-Dehydrosphinganine => Sphinganine. Sphinganine + NADP+ <=> 3-Dehydrosphinganine + NADPH + H+ (R02978, EC 1.1.1.102). Catalysed by 3-dehydrosphinganine reductase: Kdsr (142331377).
Step 3: Sphinganine => Dihydroceramide. Acyl-CoA + Sphinganine <=> CoA + Dihydroceramide (R06517, EC 2.3.1.291). Catalysed by sphingoid base N-palmitoyltransferase: schlank (142318390).
Step 4: Dihydroceramide => N-Acylsphingosine. Dihydroceramide + 2 Ferrocytochrome b5 + Oxygen + 2 H+ <=> N-Acylsphingosine + 2 Ferricytochrome b5 + 2 H2O (R06519, EC 1.14.19.17). Catalysed by sphingolipid 4-desaturase/C4-monooxygenase: ifc (142333540).
Step 5: N-Acylsphingosine => Sphingosine. N-Acylsphingosine + H2O <=> Fatty acid + Sphingosine (R01494, EC 3.5.1.23). Catalysed by acid ceramidase: 142331998; neutral ceramidase: CDase (142329251).

Reaction sequence 2
Step 1: Sphingosine => Sphingosine 1-phosphate. Sphingosine + ATP <=> Sphingosine 1-phosphate + ADP (R01926, EC 2.7.1.91). Catalysed by sphingosine kinase: 142326310.
Step 2: Sphingosine 1-phosphate => Ethanolamine phosphate. Sphingosine 1-phosphate <=> Ethanolamine phosphate + Hexadecenal (R06516, EC 4.1.2.27). Catalysed by sphinganine-1-phosphate aldolase: Sply (142327565).

Further reactions
  N-Acylsphingosine => Glucosylceramide. UDP-glucose + N-Acylsphingosine <=> UDP + Glucosylceramide (R01497, EC 2.4.1.80). Catalysed by ceramide glucosyltransferase: GlcT (142323587).
  Dihydroceramide => Sphinganine. Dihydroceramide + H2O <=> Fatty acid + Sphinganine (R06518, EC 3.5.1.23). Catalysed by dihydroceramidase: bwa (142318255); acid ceramidase: 142331998; neutral ceramidase: CDase.
  Sphinganine => Sphinganine 1-phosphate. ATP + Sphinganine <=> ADP + Sphinganine 1-phosphate (R02976, EC 2.7.1.91). Catalysed by sphingosine kinase: 142326310.
  Sphinganine 1-phosphate => Ethanolamine phosphate. Sphinganine 1-phosphate <=> Ethanolamine phosphate + Hexadecanal (R02464, EC 4.1.2.27). Catalysed by sphinganine-1-phosphate aldolase: Sply.
  Sphinganine 1-phosphate => Sphinganine. Sphinganine 1-phosphate + H2O <=> Sphinganine + Orthophosphate (R06520, EC 3.1.3.4). Catalysed by phospholipid phosphatase: 142321375, 142321453; sphingosine-1-phosphate phosphatase 1: 142330732.
  Phytoceramide => Phytosphingosine. Phytoceramide + H2O <=> Fatty acid + Phytosphingosine (R06528, EC 3.5.1.23). Catalysed by acid ceramidase: 142331998; neutral ceramidase: CDase.
  N-Acylsphingosine => Ceramide 1-phosphate. ATP + N-Acylsphingosine <=> ADP + Ceramide 1-phosphate (R01495, EC 2.7.1.138). Catalysed by ceramide kinase: Cerk (142323432).
  Ceramide 1-phosphate => N-Acylsphingosine. Ceramide 1-phosphate + H2O <=> N-Acylsphingosine + Orthophosphate (R06522, EC 3.1.3.4). Catalysed by phospholipid phosphatase: 142321375, 142321453; sphingosine-1-phosphate phosphatase 1: 142330732.
  Sphingomyelin => N-Acylsphingosine. Sphingomyelin + H2O <=> N-Acylsphingosine + Choline phosphate (R02541, EC 3.1.4.12). Catalysed by sphingomyelin phosphodiesterase 2: nSMase (142332184); sphingomyelin phosphodiesterase 4: 142323936.
  N-Acylsphingosine <=> Sphingomyelin. N-Acylsphingosine + Phosphatidylcholine <=> Sphingomyelin + 1,2-Diacyl-sn-glycerol (R08969, EC 2.7.8.27). Catalysed by sphingomyelin synthase / ceramide phosphoethanolamine synthase / phosphatidylethanolamine phospholipase C: 142322036.
  N-Acylsphingosine => Ceramide phosphoethanolamine. Phosphatidylethanolamine + N-Acylsphingosine <=> Ceramide phosphoethanolamine + 1,2-Diacyl-sn-glycerol (R13541, EC 2.7.8.48). Catalysed by sphingomyelin synthase / ceramide phosphoethanolamine synthase / phosphatidylethanolamine phospholipase C: 142322036; ceramide phosphoethanolamine synthase / phosphatidylethanolamine phospholipase C: 142331490.
  Galactosylceramide => Sulfatide. 3'-Phosphoadenylyl sulfate + Galactosylceramide <=> Adenosine 3',5'-bisphosphate + Sulfatide (R04017, EC 2.8.2.11). Catalysed by galactosylceramide sulfotransferase: 142325816.
  Digalactosylceramide => Digalactosylceramide sulfate. 3'-Phosphoadenylyl sulfate + Digalactosylceramide <=> Adenosine 3',5'-bisphosphate + Digalactosylceramide sulfate (R05105, EC 2.8.2.11). Catalysed by galactosylceramide sulfotransferase: 142325816.
  Sphingosine => N-Acylsphingosine. Acyl-CoA + Sphingosine <=> CoA + N-Acylsphingosine (R01496, EC 2.3.1.291). Catalysed by sphingoid base N-palmitoyltransferase: schlank.
  Glucosylceramide => N-Acylsphingosine. Glucosylceramide + H2O <=> D-Glucose + N-Acylsphingosine (R01498, EC 3.2.1.45). Catalysed by non-lysosomal glucosylceramidase: 142321526.
  Lactosylceramide => Glucosylceramide. Lactosylceramide + H2O <=> Glucosylceramide + D-Galactose (R03355, EC 3.2.1.23). Catalysed by beta-galactosidase: Ect3 (142327310).
  Lactosylceramide => Lactosylceramide sulfate. 3'-Phosphoadenylyl sulfate + Lactosylceramide <=> Adenosine 3',5'-bisphosphate + Lactosylceramide sulfate (R12960, EC 2.8.2.11). Catalysed by galactosylceramide sulfotransferase: 142325816.
  Sphingosine 1-phosphate => Sphingosine. Sphingosine 1-phosphate + H2O <=> Sphingosine + Orthophosphate (R06521, EC 3.1.3.4). Catalysed by phospholipid phosphatase: 142321375, 142321453; sphingosine-1-phosphate phosphatase 1: 142330732.
  D-Galactosyl-N-acetyl-D-galactosaminyl-(N-acetylneuraminyl)-D-galactosyl-D-glucosylceramide => N-Acetyl-D-galactosaminyl-(N-acetylneuraminyl)-D-galactosyl-D-glucosylceramide. D-Galactosyl-N-acetyl-D-galactosaminyl-(N-acetylneuraminyl)-D-galactosyl-D-glucosylceramide + H2O <=> N-Acetyl-D-galactosaminyl-(N-acetylneuraminyl)-D-galactosyl-D-glucosylceramide + D-Galactose (R04633, EC 3.2.1.23). Catalysed by beta-galactosidase: Ect3.
  GA1 => GA2. GA1 + H2O <=> GA2 + D-Galactose (R05112, EC 3.2.1.23). Catalysed by beta-galactosidase: Ect3.
  D-Glucosylsphingosine => Sphingosine. D-Glucosylsphingosine + H2O <=> D-Glucose + Sphingosine (R13178, EC 3.2.1.45). Catalysed by non-lysosomal glucosylceramidase: 142321526.

Other genes on the map
  Sap-r (142321532): saposin [K12382]

The pathway described above: Sphingolipid metabolism - Lycorma delicatula (spotted lanternfly)
KEGG pathway lda00600
Class: Metabolism > Lipid metabolism

Modules complete in this genome
  Sphingosine biosynthesis (M00099)
  Sphingosine degradation (M00100)
  Ceramide biosynthesis (M00094)
